AGORA2 Brachyspira aalborgi PC3939II: Starch and sucrose metabolism
Organism: Brachyspira aalborgi PC3939II
6 reactions and 6 genes.

reaction | equation | compartment | EC | gene rule | PMID
glycogen synthase (ADPGlc) | ADP alpha-D-glucoside(2-) => ADP + Glycogen + H+ | cytosol | 2.4.1.21 | Brachyspira_aalborgi_PC3939II__.RAST.CDS.510 or Brachyspira_aalborgi_PC3939II__.RAST.CDS.1911 | -
glycogen phosphorylase | Glycogen + phosphate => D-Glucose 1-phosphate | cytosol | - | Brachyspira_aalborgi_PC3939II__.RAST.CDS.428 | -
Glucose-1-phosphate cytidylyltransferase (EC 2.7.7.33) | CTP + D-Glucose 1-phosphate + H+ <=> CDPglucose + Diphosphate | cytosol | 2.7.7.33 | Brachyspira_aalborgi_PC3939II__.RAST.CDS.1611 | -
maltose-6-phosphate hydrolase | H2O + Maltose 6-phosphate => D-Glucose 6-phosphate + D-glucose | cytosol | 3.2.1.122 | Brachyspira_aalborgi_PC3939II__.RAST.CDS.951 | -
maltose O-acetyltransferase | Acetyl-CoA + Maltose <=> Acetyl-maltose + CoA | cytosol | 2.3.1.79 | Brachyspira_aalborgi_PC3939II__.RAST.CDS.721 | -
trehalose-6-phosphate hydrolase | H2O + alpha,alpha-Trehalose 6-phosphate => D-Glucose 6-phosphate + D-glucose | cytosol | 3.2.1.93 | - | -

Genes: Brachyspira_aalborgi_PC3939II__.RAST.CDS.1611, Brachyspira_aalborgi_PC3939II__.RAST.CDS.428, Brachyspira_aalborgi_PC3939II__.RAST.CDS.510, Brachyspira_aalborgi_PC3939II__.RAST.CDS.1911, Brachyspira_aalborgi_PC3939II__.RAST.CDS.951, Brachyspira_aalborgi_PC3939II__.RAST.CDS.721